LIMK1: predicted functional interactions
Reactome functional interaction network. Organism: Homo sapiens.

LIMK1 has a predicted functional interaction (classifier score) with HUNK (0.91), LIMK2 (0.98), PAK4 (0.96), PXN (0.89), SSH1 (0.94), TIAM1 (0.88).